Ribosome biogenesis in eukaryotes - Actinoalloteichus hymeniacidonis
KEGG pathway ahm03008
Organism: Actinoalloteichus hymeniacidonis (Prokaryotes > Bacteria > Actinomycetota > Actinoalloteichus)
Genes are placed on KEGG's reference pathway by orthology. The organism may not use every step.
Class: Genetic Information Processing > Translation

Ribosomes are the cellular factories responsible for making proteins. In eukaryotes, ribosome biogenesis involves the production and correct assembly of four rRNAs and about 80 ribosomal proteins. It requires hundreds of factors not present in the mature particle. In the absence of these proteins, ribosome biogenesis is stalled and cell growth is terminated even under optimal growth conditions. The primary pre-rRNA transcript is assembled into the 90S pre-ribosome, which contains both 40S and 60S assembly factors. Within this complex, the pre-rRNA is cleaved. pre-60S ribosomes are subjected to several sequential processing steps in the nucleoplasm involving numerous assembly intermediates before it is exported to the cytoplasm and matured into the 60S ribosomal subunit. The pre-40S ribosome is matured to the small ribosomal subunit in the cytoplasm by cleavage.

## Genes
- TL08_22385: ribonuclease III [K03685; EC 3.1.26.3]
- TL08_06975: oligoribonuclease (3'->5' exoribonuclease) [K13288; EC 3.1.-.-]
- TL08_09110: RIO-type serine/threonine protein kinase [K07178; EC 2.7.11.1]
